Organism: Glycine max
Source: MapMan bin assignment (MapMan store resource 533)

Genes assigned to this bin (2):
- LOC100809695 (leucine-rich repeat receptor-like protein kinase TDR)
- LOC100813189 (leucine-rich repeat receptor-like protein kinase TDR)

MapMan bin: Phytohormone action > signalling peptides > NCRP (non-cysteine-rich-peptide) category > CLE-TDIF-peptide activity > TDIF-peptide receptor (PXY)
Identifier: 11.10.1.9.2
Parent bin: Phytohormone action > signalling peptides > NCRP (non-cysteine-rich-peptide) category > CLE-TDIF-peptide activity
